L-serine biosynthesis in Hymenobacter luteus

Class: Amino-acid biosynthesis. Proteins placed by automatic annotation (unreviewed entries).

Sub-pathway: L-serine from 3-phospho-D-glycerate
Step 1 of 3: phosphoglycerate dehydrogenase (EC 1.1.1.95); 2-oxoglutarate reductase (EC 1.1.1.399). Genes: HNQ93_000074 (A0A7W9SYI9)
  (2R)-3-phosphoglycerate + NAD(+) = 3-phosphooxypyruvate + NADH + H(+) [RHEA:12641]
  (R)-2-hydroxyglutarate + NAD(+) = 2-oxoglutarate + NADH + H(+) [RHEA:49612]
Step 2 of 3: phosphoserine transaminase (EC 2.6.1.52). Genes: HNQ93_002199 (A0A7W9T209)
  O-phospho-L-serine + 2-oxoglutarate = 3-phosphooxypyruvate + L-glutamate [RHEA:14329]
  4-(phosphooxy)-L-threonine + 2-oxoglutarate = (R)-3-hydroxy-2-oxo-4-phosphooxybutanoate + L-glutamate [RHEA:16573]
